# Glycine, serine and threonine metabolism - Candidatus Peribacter riflensis
KEGG pathway prf00260
Organism: Candidatus Peribacter riflensis (Prokaryotes > Bacteria > Bacteria incertae sedis > Peribacter)
The steps and any description are KEGG's general ones. This genome's genes are matched to them by orthology.
Class: Metabolism > Amino acid metabolism

Serine is derived from 3-phospho-D-glycerate, an intermediate of glycolysis, and glycine is derived from serine. Threonine is an essential amino acid, which animals cannot synthesize. In bacteria and plants, threonine is derived from aspartate.

Reactions:
Glycine <=> L-Serine. 5,10-Methylenetetrahydrofolate + Glycine + H2O <=> Tetrahydrofolate + L-Serine (R00945, EC 2.1.2.1). Catalysed by glycine hydroxymethyltransferase: PeribacterA2_0709.
L-Serine => Pyruvate. L-Serine <=> Pyruvate + Ammonia (R00220, EC 4.3.1.19). Catalysed by threonine dehydratase: PeribacterA2_0384.
Glycine <=> Glyoxylate. Glycine + 2-Oxoglutarate <=> Glyoxylate + L-Glutamate (R00372, EC 2.6.1.44). Catalysed by alanine-glyoxylate transaminase / serine-glyoxylate transaminase / serine-pyruvate transaminase: PeribacterA2_1047.
L-Threonine => 2-Oxobutanoate. L-Threonine <=> 2-Oxobutanoate + Ammonia (R00996, EC 4.3.1.19). Catalysed by threonine dehydratase: PeribacterA2_0384.
L-Serine <=> Hydroxypyruvate. L-Serine + Pyruvate <=> Hydroxypyruvate + L-Alanine (R00585, EC 2.6.1.51). Catalysed by alanine-glyoxylate transaminase / serine-glyoxylate transaminase / serine-pyruvate transaminase: PeribacterA2_1047.
L-Serine <=> Glycine. L-Serine + Glyoxylate <=> Hydroxypyruvate + Glycine (R00588, EC 2.6.1.45). Catalysed by alanine-glyoxylate transaminase / serine-glyoxylate transaminase / serine-pyruvate transaminase: PeribacterA2_1047.
2-Phospho-D-glycerate <=> 3-Phospho-D-glycerate (R01518, EC 5.4.2.11). Catalysed by 2,3-bisphosphoglycerate-dependent phosphoglycerate mutase: PeribacterA2_0844.

Compounds on the reference map, across all species:
CO2; Ammonia; Pyruvate; Glycine; Glyoxylate; L-Aspartate; L-Serine; L-Tryptophan; L-Cysteine; Tetrahydrofolate; 2-Oxobutanoate; Choline; 5,10-Methylenetetrahydrofolate; Hydroxypyruvate; L-Threonine; 3-Phospho-D-glycerate; Sarcosine; D-Glycerate; L-Homoserine; Creatine; 5-Aminolevulinate; L-Aspartate 4-semialdehyde; Methylglyoxal; Betaine aldehyde; Guanidinoacetate; 2-Phospho-D-glycerate; Betaine; D-Serine; 1,3-Diaminopropane; O-Phospho-L-serine; N,N-Dimethylglycine; O-Phospho-L-homoserine; [Protein]-S8-aminomethyldihydrolipoyllysine; Aminoacetone; Lipoylprotein; L-Cystathionine; Phosphatidylserine; Dihydrolipoylprotein; 4-Phospho-L-aspartate; (R)-1-Aminopropan-2-ol; 3-Phosphonooxypyruvate; L-2,4-Diaminobutanoate; L-2-Amino-3-oxobutanoic acid; L-Allothreonine; Ectoine; N(gamma)-Acetyldiaminobutyrate; 5-Hydroxyectoine; N(alpha)-Acetyl-L-2,4-diaminobutyrate

Related pathways:
Glycolysis / Gluconeogenesis; Citrate cycle (TCA cycle); Purine metabolism; Alanine, aspartate and glutamate metabolism; Cysteine and methionine metabolism; Valine, leucine and isoleucine biosynthesis; Lysine biosynthesis; Cyanoamino acid metabolism; Pyruvate metabolism; Glyoxylate and dicarboxylate metabolism; Methane metabolism; Porphyrin metabolism
